One subsystem of Roseitalea-porphyridii (paromita98/RECONSTRUCTION-OF-GENOME-SCALE-METABOLIC-MODEL), a genome-scale metabolic model of Roseitalea porphyridii: 35 reactions and 13 genes.

1. ATP phosphohydrolase (protein-secreting), EC 7.1.2.2, 3.6.3.14
   H2O + ATP => Phosphate + H+ + ADP  (cytosol)
   Genes: NZ_CP036532_1_3359788_3361308 or NZ_CP036532_1_3384736_3383213 or NZ_CP036532_1_2027939_2026866 or NZ_CP036532_1_2214343_2213303 or NZ_CP036532_1_268346_266868 or NZ_CP036532_1_2923051_2921999 or NZ_CP036532_1_2980533_2982134 or NZ_CP036532_1_407909_407160 or NZ_CP036532_1_642434_641370
   KEGG R00086; MetaNetX MNXR96131

2. ATP:2'-deoxy-5-hydroxymethylcytidine-5'-diphosphate phosphotransferase, EC 2.7.4.6
   ATP + 2'-Deoxy-5-hydroxymethylcytidine-5'-diphosphate <=> ADP + 2'-Deoxy-5-hydroxymethylcytidine-5'-triphosphate  (cytosol)
   Genes: NZ_CP036532_1_1356073_1356492
   KEGG R00139; MetaNetX MNXR106405

3. ATP:UDP phosphotransferase, EC 2.7.4.6
   ATP + UDP <=> ADP + UTP  (cytosol)
   Genes: NZ_CP036532_1_1356073_1356492
   KEGG R00156; MetaNetX MNXR101935

4. UTP phosphohydrolase, EC 3.6.1.15
   H2O + UTP => Phosphate + H+ + UDP  (cytosol)
   KEGG R00159; MetaNetX MNXR101933

5. ATP:GDP phosphotransferase, EC 2.7.4.6
   ATP + GDP <=> ADP + GTP  (cytosol)
   Genes: NZ_CP036532_1_1356073_1356492
   KEGG R00330; MetaNetX MNXR96119

6. GTP phosphohydrolase (vesicle-releasing), EC 3.6.1.15
   H2O + GTP => Phosphate + H+ + GDP  (cytosol)
   KEGG R00335; MetaNetX MNXR102043

7. Thiamin diphosphate phosphohydrolase, EC 3.6.1.15
   H2O + TPP => Phosphate + 2 H+ + Thiamine phosphate  (cytosol)
   KEGG R00615; MetaNetX MNXR104756

8. ATP:dUMP phosphotransferase, EC 2.7.4.12, 2.7.4.13, 2.7.4.9
   H+ + ATP + dUMP <=> ADP + dUDP  (cytosol)
   Genes: NZ_CP036532_1_1837467_1836829
   KEGG R02098; MetaNetX MNXR105160

9. ATP:dUDP phosphotransferase, EC 2.7.4.6
   ATP + dUDP <=> ADP + dUTP  (cytosol)
   Genes: NZ_CP036532_1_1356073_1356492
   KEGG R02331; MetaNetX MNXR101938

10. dUTP nucleotidohydrolase, EC 3.6.1.15
   H2O + dUTP => Phosphate + H+ + dUDP  (cytosol)
   KEGG R02330; MetaNetX MNXR102047

11. 5,10-Methylenetetrahydrofolate:dUMP C-methyltransferase, EC 2.1.1.45
   5-10-Methylenetetrahydrofolate + dUMP => Dihydrofolate + dTMP  (cytosol)
   Genes: NZ_CP036532_1_2693734_2692943
   KEGG R02101; MetaNetX MNXR104889

12. ATP:dTMP phosphotransferase, EC 2.7.4.12, 2.7.4.13, 2.7.4.9
   H+ + ATP + dTMP <=> ADP + dTDP  (cytosol)
   Genes: NZ_CP036532_1_1837467_1836829
   KEGG R02094; MetaNetX MNXR97804

13. ATP:dTDP phosphotransferase, EC 2.7.4.6
   ATP + dTDP <=> ADP + TTP  (cytosol)
   Genes: NZ_CP036532_1_1356073_1356492
   KEGG R02093; MetaNetX MNXR101937

14. NUCLEOSIDE-TRIPHOSPHATASE-RXN, EC 3.6.1.15
   H2O + TTP => Phosphate + H+ + dTDP  (cytosol)

15. TMDSf, EC 2.1.1.45
   5-10-Methylenetetrahydrofolate + dUMP + FMNH2 <=> H+ + FMN + Tetrahydrofolate + dTMP  (cytosol)
   Genes: NZ_CP036532_1_2693734_2692943

16. nucleoside-triphosphatase (XTP), EC 3.6.1.15
   H2O + XTP => Phosphate + H+ + XDP  (cytosol)
   MetaNetX MNXR102041

17. ATP:nucleoside-diphosphate phosphotransferase, EC 2.7.4.6
   ATP + NDP <=> ADP + NTP  (cytosol)
   Genes: NZ_CP036532_1_1356073_1356492
   KEGG R00331; MetaNetX MNXR106478

18. NTP phosphohydrolase, EC 3.6.1.15
   H2O + NTP => Phosphate + H+ + NDP  (cytosol)
   KEGG R02319; MetaNetX MNXR107440

19. CTP phosphohydrolase, EC 3.6.1.15
   H2O + CTP => Phosphate + H+ + CDP  (cytosol)
   KEGG R00569; MetaNetX MNXR102045

20. ATP:CDP phosphotransferase, EC 2.7.4.6
   ATP + CDP <=> ADP + CTP  (cytosol)
   Genes: NZ_CP036532_1_1356073_1356492
   KEGG R00570; MetaNetX MNXR101936

21. 2'-Deoxycytidine diphosphate:oxidized-thioredoxin 2'-oxidoreductase, EC 1.17.4.1
   CDP + trdrd => H2O + dCDP + trdox  (cytosol)
   Genes: NZ_CP036532_1_1651838_1648530
   KEGG R02024; MetaNetX MNXR104064

22. ATP:dCDP phosphotransferase, EC 2.7.4.6
   ATP + dCDP <=> ADP + dCTP  (cytosol)
   Genes: NZ_CP036532_1_1356073_1356492
   KEGG R02326; MetaNetX MNXR101939

23. nucleoside triphosphate phosphohydrolase, EC 3.6.1.15
   H2O + dCTP => Phosphate + H+ + dCDP  (cytosol)
   MetaNetX MNXR102046

24. 2'-Deoxyribonucleoside diphosphate:oxidized-thioredoxin 2'-oxidoreductase, EC 1.17.4.1
   H2O + trdox + 2'-Deoxyribonucleoside diphosphate <=> trdrd + Ribonucleoside diphosphate  (cytosol)
   Genes: NZ_CP036532_1_1651838_1648530
   KEGG R04294; MetaNetX MNXR108790

25. 2'-Deoxyadenosine 5'-diphosphate:oxidized-thioredoxin 2'-oxidoreductase, EC 1.17.4.1
   ADP + trdrd => H2O + dADP + trdox  (cytosol)
   Genes: NZ_CP036532_1_1651838_1648530
   KEGG R02017; MetaNetX MNXR104060

26. ATP:dADP phosphotransferase, EC 2.7.4.6
   ATP + dADP <=> ADP + dATP  (cytosol)
   Genes: NZ_CP036532_1_1356073_1356492
   KEGG R01137; MetaNetX MNXR101940

27. nucleoside triphosphate phosphohydrolase, EC 3.6.1.15
   H2O + dATP => Phosphate + H+ + dADP  (cytosol)
   MetaNetX MNXR102042

28. 2'-Deoxyguanosine 5'-diphosphate:oxidized-thioredoxin 2'-oxidoreductase, EC 1.17.4.1
   GDP + trdrd => H2O + dGDP + trdox  (cytosol)
   Genes: NZ_CP036532_1_1651838_1648530
   KEGG R02019; MetaNetX MNXR104062

29. ATP:dGDP phosphotransferase, EC 2.7.4.6
   ATP + dGDP <=> ADP + dGTP  (cytosol)
   Genes: NZ_CP036532_1_1356073_1356492
   KEGG R01857; MetaNetX MNXR96118

30. nucleoside triphosphate phosphohydrolase, EC 3.6.1.15
   H2O + dGTP => Phosphate + H+ + dGDP  (cytosol)
   MetaNetX MNXR102044

31. 2'-Deoxyuridine 5'-diphosphate:oxidized-thioredoxin 2'-oxidoreductase, EC 1.17.4.1
   UDP + trdrd => H2O + dUDP + trdox  (cytosol)
   Genes: NZ_CP036532_1_1651838_1648530
   KEGG R02018; MetaNetX MNXR104066

32. ITP phosphohydrolase, EC 3.6.1.15
   H2O + ITP => Phosphate + H+ + IDP  (cytosol)
   KEGG R00719; MetaNetX MNXR100892

33. ATP:IDP phosphotransferase, EC 2.7.4.6
   ATP + IDP <=> ADP + ITP  (cytosol)
   Genes: NZ_CP036532_1_1356073_1356492
   KEGG R00722; MetaNetX MNXR101941

34. ATP:dIDP phosphotransferase, EC 2.7.4.6
   ATP + dIDP <=> ADP + dITP  (cytosol)
   Genes: NZ_CP036532_1_1356073_1356492
   KEGG R03530; MetaNetX MNXR101934

35. nucleoside-triphosphatase (dITP), EC 3.6.1.15
   H2O + dITP => Phosphate + H+ + dIDP  (cytosol)

Subsystem: pyrimidine deoxyribonucleotides biosynthesis from CTP